Cell Envelope Biosynthesis in Vibrio natriegens NBRC 15636 = ATCC 14048 = DSM 759
Subsystem of modelc (27410/27410-2020-group-project-group-7_vibrio-natriegens), a genome-scale metabolic model of Vibrio natriegens NBRC 15636 = ATCC 14048 = DSM 759. It holds 110 reactions and 42 genes.
The model file names no subsystems; reactions are grouped by the subsystem or pathway that their identifiers have in BiGG, VMH, KEGG or MetaCyc, so a group may be only a fragment of its pathway.

1. 3-oxoacyl-[acyl-carrier-protein] reductase (n-C4:0), EC 1.1.1.100
   Acetoacetyl-ACP + H+ + Nicotinamide adenine dinucleotide phosphate - reduced <-> (3R)-3-Hydroxyacyl-[acyl-carrier protein] + Nicotinamide adenine dinucleotide phosphate  (cytosol)
   Genes: WP_014233979.1 or WP_020333736.1 or WP_020334192.1 or WP_024372813.1

2. 3-hydroxyacyl-[acyl-carrier-protein] dehydratase (n-C4:0), EC 4.2.1.58
   (3R)-3-Hydroxyacyl-[acyl-carrier protein] -> But-2-enoyl-[acyl-carrier protein] + H2O  (cytosol)
   Genes: WP_014231880.1 or WP_014232754.1

3. Enoyl-[acyl-carrier-protein] reductase (NADH) (n-C4:0), EC 2.3.1.-
   But-2-enoyl-[acyl-carrier protein] + H+ + Nicotinamide adenine dinucleotide - reduced -> Butyryl-ACP (n-C4:0ACP) + Nicotinamide adenine dinucleotide  (cytosol)
   Genes: WP_020333770.1

4. 3-oxoacyl-[acyl-carrier-protein] synthase (n-C6:0), EC 2.3.1.86
   Butyryl-ACP (n-C4:0ACP) + H+ + Malonyl-[acyl-carrier protein] -> 3-Oxohexanoyl-[acyl-carrier protein] + Acyl carrier protein + CO2  (cytosol)
   Genes: WP_014232490.1 or WP_014232616.1 or WP_020334842.1

5. 3-oxoacyl-[acyl-carrier-protein] reductase (n-C6:0), EC 2.3.1.86
   3-Oxohexanoyl-[acyl-carrier protein] + H+ + Nicotinamide adenine dinucleotide phosphate - reduced <-> (R)-3-Hydroxyhexanoyl-[acyl-carrier protein] + Nicotinamide adenine dinucleotide phosphate  (cytosol)
   Genes: WP_014233979.1 or WP_020333736.1 or WP_020334192.1 or WP_024372813.1

6. 3-hydroxyacyl-[acyl-carrier-protein] dehydratase (n-C6:0), EC 4.2.1.59
   (R)-3-Hydroxyhexanoyl-[acyl-carrier protein] -> H2O + Trans-Hex-2-enoyl-[acyl-carrier protein]  (cytosol)
   Genes: WP_014231880.1 or WP_014232754.1

7. Enoyl-[acyl-carrier-protein] reductase (NADH) (n-C6:0), EC 2.3.1.-
   H+ + Nicotinamide adenine dinucleotide - reduced + Trans-Hex-2-enoyl-[acyl-carrier protein] -> Hexanoyl-ACP (n-C6:0ACP) + Nicotinamide adenine dinucleotide  (cytosol)
   Genes: WP_020333770.1

8. 3-oxoacyl-[acyl-carrier-protein] synthase (n-C8:0), EC 2.3.1.86
   H+ + Hexanoyl-ACP (n-C6:0ACP) + Malonyl-[acyl-carrier protein] -> 3-Oxooctanoyl-[acyl-carrier protein] + Acyl carrier protein + CO2  (cytosol)
   Genes: WP_014232490.1 or WP_014232616.1 or WP_020334842.1

9. 3-oxoacyl-[acyl-carrier-protein] reductase (n-C8:0), EC 2.3.1.86
   3-Oxooctanoyl-[acyl-carrier protein] + H+ + Nicotinamide adenine dinucleotide phosphate - reduced <-> (R)-3-Hydroxyoctanoyl-[acyl-carrier protein] + Nicotinamide adenine dinucleotide phosphate  (cytosol)
   Genes: WP_014233979.1 or WP_020333736.1 or WP_020334192.1 or WP_024372813.1

10. 3-hydroxyacyl-[acyl-carrier-protein] dehydratase (n-C8:0), EC 4.2.1.59
   (R)-3-Hydroxyoctanoyl-[acyl-carrier protein] -> H2O + Trans-Oct-2-enoyl-[acyl-carrier protein]  (cytosol)
   Genes: WP_014231880.1 or WP_014232754.1

11. Enoyl-[acyl-carrier-protein] reductase (NADH) (n-C8:0), EC 2.3.1.-
   H+ + Nicotinamide adenine dinucleotide - reduced + Trans-Oct-2-enoyl-[acyl-carrier protein] -> Nicotinamide adenine dinucleotide + Octanoyl-ACP (n-C8:0ACP)  (cytosol)
   Genes: WP_020333770.1

12. 3-oxoacyl-[acyl-carrier-protein] synthase (n-C10:0), EC 2.3.1.86
   H+ + Malonyl-[acyl-carrier protein] + Octanoyl-ACP (n-C8:0ACP) -> 3-Oxodecanoyl-[acyl-carrier protein] + Acyl carrier protein + CO2  (cytosol)
   Genes: WP_014232490.1 or WP_014232616.1 or WP_020334842.1

13. 3-oxoacyl-[acyl-carrier-protein] reductase (n-C10:0), EC 2.3.1.86
   3-Oxodecanoyl-[acyl-carrier protein] + H+ + Nicotinamide adenine dinucleotide phosphate - reduced <-> (R)-3-Hydroxydecanoyl-[acyl-carrier protein] + Nicotinamide adenine dinucleotide phosphate  (cytosol)
   Genes: WP_014233979.1 or WP_020333736.1 or WP_020334192.1 or WP_024372813.1

14. 3-hydroxyacyl-[acyl-carrier-protein] dehydratase (n-C10:0), EC 4.2.1.59
   (R)-3-Hydroxydecanoyl-[acyl-carrier protein] -> H2O + Trans-Dec-2-enoyl-[acyl-carrier protein]  (cytosol)
   Genes: WP_014231880.1 or WP_014232754.1

15. Enoyl-[acyl-carrier-protein] reductase (NADH) (n-C10:0), EC 2.3.1.-
   H+ + Nicotinamide adenine dinucleotide - reduced + Trans-Dec-2-enoyl-[acyl-carrier protein] -> Decanoyl-ACP (n-C10:0ACP) + Nicotinamide adenine dinucleotide  (cytosol)
   Genes: WP_020333770.1

16. 3-oxoacyl-[acyl-carrier-protein] synthase (n-C12:0), EC 2.3.1.86
   Decanoyl-ACP (n-C10:0ACP) + H+ + Malonyl-[acyl-carrier protein] -> 3-Oxododecanoyl-[acyl-carrier protein] + Acyl carrier protein + CO2  (cytosol)
   Genes: WP_014232490.1 or WP_014232616.1 or WP_020334842.1

17. 3-oxoacyl-[acyl-carrier-protein] reductase (n-C12:0), EC 2.3.1.86
   3-Oxododecanoyl-[acyl-carrier protein] + H+ + Nicotinamide adenine dinucleotide phosphate - reduced <-> (R)-3-Hydroxydodecanoyl-[acyl-carrier protein] + Nicotinamide adenine dinucleotide phosphate  (cytosol)
   Genes: WP_014233979.1 or WP_020333736.1 or WP_020334192.1 or WP_024372813.1

18. 3-hydroxyacyl-[acyl-carrier-protein] dehydratase (n-C12:0), EC 4.2.1.59
   (R)-3-Hydroxydodecanoyl-[acyl-carrier protein] -> H2O + Trans-Dodec-2-enoyl-[acyl-carrier protein]  (cytosol)
   Genes: WP_014231880.1 or WP_014232754.1

19. Enoyl-[acyl-carrier-protein] reductase (NADH) (n-C12:0), EC 2.3.1.-
   H+ + Nicotinamide adenine dinucleotide - reduced + Trans-Dodec-2-enoyl-[acyl-carrier protein] -> Dodecanoyl-ACP (n-C12:0ACP) + Nicotinamide adenine dinucleotide  (cytosol)
   Genes: WP_020333770.1

20. 3-oxoacyl-[acyl-carrier-protein] synthase (n-C14:0), EC 2.3.1.86
   Dodecanoyl-ACP (n-C12:0ACP) + H+ + Malonyl-[acyl-carrier protein] -> 3-Oxotetradecanoyl-[acyl-carrier protein] + Acyl carrier protein + CO2  (cytosol)
   Genes: WP_014232490.1 or WP_014232616.1 or WP_020334842.1

21. 3-oxoacyl-[acyl-carrier-protein] reductase (n-C14:0), EC 2.3.1.86
   3-Oxotetradecanoyl-[acyl-carrier protein] + H+ + Nicotinamide adenine dinucleotide phosphate - reduced <-> (R)-3-Hydroxytetradecanoyl-[acyl-carrier protein] + Nicotinamide adenine dinucleotide phosphate  (cytosol)
   Genes: WP_014233979.1 or WP_020333736.1 or WP_020334192.1 or WP_024372813.1

22. 3-hydroxyacyl-[acyl-carrier-protein] dehydratase (n-C14:0), EC 4.2.1.59
   (R)-3-Hydroxytetradecanoyl-[acyl-carrier protein] -> H2O + Trans-Tetradec-2-enoyl-[acyl-carrier protein]  (cytosol)
   Genes: WP_014231880.1 or WP_014232754.1

23. Enoyl-[acyl-carrier-protein] reductase (NADH) (n-C14:0), EC 2.3.1.-
   H+ + Nicotinamide adenine dinucleotide - reduced + Trans-Tetradec-2-enoyl-[acyl-carrier protein] -> Myristoyl-ACP (n-C14:0ACP) + Nicotinamide adenine dinucleotide  (cytosol)
   Genes: WP_020333770.1

24. 3-oxoacyl-[acyl-carrier-protein] synthase (n-C16:0), EC 2.3.1.86
   H+ + Malonyl-[acyl-carrier protein] + Myristoyl-ACP (n-C14:0ACP) -> 3-Oxohexadecanoyl-[acyl-carrier protein] + Acyl carrier protein + CO2  (cytosol)
   Genes: WP_014232490.1 or WP_014232616.1 or WP_020334842.1

25. 3-oxoacyl-[acyl-carrier-protein] reductase (n-C16:0), EC 2.3.1.86
   3-Oxohexadecanoyl-[acyl-carrier protein] + H+ + Nicotinamide adenine dinucleotide phosphate - reduced <-> R-3-hydroxypalmitoyl-[acyl-carrier protein] + Nicotinamide adenine dinucleotide phosphate  (cytosol)
   Genes: WP_014233979.1 or WP_020333736.1 or WP_020334192.1 or WP_024372813.1

26. 3-hydroxyacyl-[acyl-carrier-protein] dehydratase (n-C16:0), EC 4.2.1.59
   R-3-hydroxypalmitoyl-[acyl-carrier protein] -> H2O + Trans-Hexadec-2-enoyl-[acyl-carrier protein]  (cytosol)
   Genes: WP_014231880.1 or WP_014232754.1

27. Enoyl-[acyl-carrier-protein] reductase (NADH) (n-C16:0), EC 1.3.1.9
   H+ + Nicotinamide adenine dinucleotide - reduced + Trans-Hexadec-2-enoyl-[acyl-carrier protein] -> Nicotinamide adenine dinucleotide + Palmitoyl-ACP (n-C16:0ACP)  (cytosol)
   Genes: WP_020333770.1

28. 3-oxoacyl-[acyl-carrier-protein] synthase (n-C18:0), EC 2.3.1.41
   H+ + Malonyl-[acyl-carrier protein] + Palmitoyl-ACP (n-C16:0ACP) -> 3-Oxooctadecanoyl-[acyl-carrier protein] + Acyl carrier protein + CO2  (cytosol)
   Genes: WP_014232490.1 or WP_014232616.1 or WP_020334842.1

29. 3-oxoacyl-[acyl-carrier-protein] reductase (n-C18:0), EC 1.1.1.100
   3-Oxooctadecanoyl-[acyl-carrier protein] + H+ + Nicotinamide adenine dinucleotide phosphate - reduced <-> (R)-3-Hydroxyoctadecanoyl-[acyl-carrier protein] + Nicotinamide adenine dinucleotide phosphate  (cytosol)
   Genes: WP_014233979.1 or WP_020333736.1 or WP_020334192.1 or WP_024372813.1

30. 3-hydroxyacyl-[acyl-carrier-protein] dehydratase (n-C18:0), EC 4.2.1.61
   (R)-3-Hydroxyoctadecanoyl-[acyl-carrier protein] -> H2O + Trans-octadec-2-enoyl-[acyl-carrier protein]  (cytosol)
   Genes: WP_014231880.1 or WP_014232754.1

31. Enoyl-[acyl-carrier-protein] reductase (NADH) (n-C18:0), EC 1.3.1.9
   H+ + Nicotinamide adenine dinucleotide - reduced + Trans-octadec-2-enoyl-[acyl-carrier protein] -> Nicotinamide adenine dinucleotide + Octadecanoyl-ACP (n-C18:0ACP)  (cytosol)
   Genes: WP_020333770.1

32. Acyl-[acyl-carrier-protein] synthetase (n-C14:0), EC 6.2.1.20
   Acyl carrier protein + ATP + Tetradecanoate (n-C14:0) -> AMP + Myristoyl-ACP (n-C14:0ACP) + Diphosphate  (cytosol)
   Genes: WP_004406112.1 or WP_020336159.1

33. Fatty-acyl-ACP hydrolase, EC 3.1.2.14
   H2O + Myristoyl-ACP (n-C14:0ACP) -> Acyl carrier protein + H+ + Tetradecanoate (n-C14:0)  (cytosol)
   Genes: WP_020334919.1

34. Acyl-[acyl-carrier-protein] synthetase  (n-C14:1), EC 6.2.1.20
   Acyl carrier protein + ATP + Tetradecenoate (n-C14:1) -> AMP + Diphosphate + Cis-tetradec-7-enoyl-[acyl-carrier protein] (n-C14:1)  (cytosol)
   Genes: WP_004406112.1 or WP_020336159.1

35. 3-oxoacyl-[acyl-carrier-protein] synthase (n-C16:1), EC 2.3.1.41
   H+ + Malonyl-[acyl-carrier protein] + Cis-tetradec-7-enoyl-[acyl-carrier protein] (n-C14:1) -> 3-oxo-cis-palm-9-eoyl-[acyl-carrier protein] + Acyl carrier protein + CO2  (cytosol)
   Genes: WP_014232616.1 or WP_020334842.1

36. 3-oxoacyl-[acyl-carrier-protein] reductase (n-C16:1), EC 1.1.1.100
   3-oxo-cis-palm-9-eoyl-[acyl-carrier protein] + H+ + Nicotinamide adenine dinucleotide phosphate - reduced -> (R)-3-hydroxy-cis-palm-9-eoyl-[acyl-carrier protein] + Nicotinamide adenine dinucleotide phosphate  (cytosol)
   Genes: WP_014233979.1 or WP_020333736.1 or WP_020334192.1 or WP_024372813.1

37. 3-hydroxyacyl-[acyl-carrier-protein] dehydratase (n-C16:1), EC 4.2.1.61
   (R)-3-hydroxy-cis-palm-9-eoyl-[acyl-carrier protein] -> H2O + Trans-3-cis-9-palmitoleoyl-[acyl-carrier protein]  (cytosol)
   Genes: WP_014231880.1 or WP_014232754.1

38. Enoyl-[acyl-carrier-protein] reductase (NADH) (n-C16:1), EC 1.3.1.9
   H+ + Nicotinamide adenine dinucleotide - reduced + Trans-3-cis-9-palmitoleoyl-[acyl-carrier protein] -> Cis-hexadec-9-enoyl-[acyl-carrier protein] (n-C16:1) + Nicotinamide adenine dinucleotide  (cytosol)
   Genes: WP_020333770.1

39. 3-oxoacyl-[acyl-carrier-protein] synthase (n-C18:1), EC 2.3.1.179
   H+ + Cis-hexadec-9-enoyl-[acyl-carrier protein] (n-C16:1) + Malonyl-[acyl-carrier protein] -> 3-oxo-cis-vacc-11-enoyl-[acyl-carrier protein] + Acyl carrier protein + CO2  (cytosol)
   Genes: WP_014232490.1 or WP_014232616.1 or WP_020334842.1

40. 3-oxoacyl-[acyl-carrier-protein] reductase (n-C18:1), EC 1.1.1.100
   3-oxo-cis-vacc-11-enoyl-[acyl-carrier protein] + H+ + Nicotinamide adenine dinucleotide phosphate - reduced -> (R)-3-hydroxy-cis-vacc-11-enoyl-[acyl-carrier protein] + Nicotinamide adenine dinucleotide phosphate  (cytosol)
   Genes: WP_014233979.1 or WP_020333736.1 or WP_020334192.1 or WP_024372813.1

41. 3-hydroxyacyl-[acyl-carrier-protein] dehydratase (n-C18:1), EC 4.2.1.61
   (R)-3-hydroxy-cis-vacc-11-enoyl-[acyl-carrier protein] -> H2O + Trans-3-cis-11-vacceoyl-[acyl-carrier protein]  (cytosol)
   Genes: WP_014231880.1 or WP_014232754.1

42. Enoyl-[acyl-carrier-protein] reductase (NADH) (n-C18:1), EC 1.3.1.9
   H+ + Nicotinamide adenine dinucleotide - reduced + Trans-3-cis-11-vacceoyl-[acyl-carrier protein] -> Nicotinamide adenine dinucleotide + Cis-octadec-11-enoyl-[acyl-carrier protein] (n-C18:1)  (cytosol)
   Genes: WP_020333770.1

43. Acyl-[acyl-carrier-protein] synthetase  (n-C16:0), EC 6.2.1.20
   Acyl carrier protein + ATP + Hexadecanoate (n-C16:0) -> AMP + Palmitoyl-ACP (n-C16:0ACP) + Diphosphate  (cytosol)
   Genes: WP_004406112.1 or WP_020336159.1

44. Fatty-acyl-ACP hydrolase, EC 3.1.2.14
   H2O + Palmitoyl-ACP (n-C16:0ACP) -> Acyl carrier protein + H+ + Hexadecanoate (n-C16:0)  (cytosol)
   Genes: WP_020334919.1

45. Acyl-[acyl-carrier-protein] synthetase  (n-C16:1)
   Acyl carrier protein + ATP + Hexadecenoate (n-C16:1) -> AMP + Cis-hexadec-9-enoyl-[acyl-carrier protein] (n-C16:1) + Diphosphate  (cytosol)
   Genes: WP_004406112.1 or WP_020336159.1

46. Fatty-acyl-ACP hydrolase, EC 3.1.2.14
   H2O + Cis-hexadec-9-enoyl-[acyl-carrier protein] (n-C16:1) -> Acyl carrier protein + H+ + Hexadecenoate (n-C16:1)  (cytosol)
   Genes: WP_020334919.1

47. Acyl-[acyl-carrier-protein] synthetase  (n-C18:1)
   Acyl carrier protein + ATP + Octadecenoate (n-C18:1) -> AMP + Cis-octadec-11-enoyl-[acyl-carrier protein] (n-C18:1) + Diphosphate  (cytosol)
   Genes: WP_004406112.1 or WP_020336159.1

48. Acyl-[acyl-carrier-protein] synthetase  (n-C18:0), EC 6.2.1.20
   Acyl carrier protein + ATP + Octadecanoate (n-C18:0) -> AMP + Octadecanoyl-ACP (n-C18:0ACP) + Diphosphate  (cytosol)
   Genes: WP_004406112.1 or WP_020336159.1

49. Acyl-[acyl-carrier-protein] synthetase  (n-C12:0), EC 6.2.1.
   Acyl carrier protein + ATP + Dodecanoate (n-C12:0) -> AMP + Dodecanoyl-ACP (n-C12:0ACP) + Diphosphate  (cytosol)
   Genes: WP_004406112.1 or WP_020336159.1

50. Fatty-acyl-ACP hydrolase, EC 3.1.2.21
   Dodecanoyl-ACP (n-C12:0ACP) + H2O -> Acyl carrier protein + Dodecanoate (n-C12:0) + H+  (cytosol)
   Genes: WP_020334919.1

51. Acyl-[acyl-carrier-protein] synthetase  (n-C10:0), EC 6.2.1.20
   Acyl carrier protein + ATP + Decanoate (n-C10:0) -> AMP + Decanoyl-ACP (n-C10:0ACP) + Diphosphate  (cytosol)
   Genes: WP_004406112.1 or WP_020336159.1

52. Fatty-acyl-ACP hydrolase, EC 3.1.2.21
   Decanoyl-ACP (n-C10:0ACP) + H2O -> Acyl carrier protein + Decanoate (n-C10:0) + H+  (cytosol)
   Genes: WP_020334919.1

53. Acyl-[acyl-carrier-protein] synthetase  (n-C8:0), EC 6.2.1.
   Acyl carrier protein + ATP + Octanoate (n-C8:0) -> AMP + Octanoyl-ACP (n-C8:0ACP) + Diphosphate  (cytosol)
   Genes: WP_004406112.1 or WP_020336159.1

54. Fatty-acyl-ACP hydrolase, EC 3.1.2.21
   H2O + Octanoyl-ACP (n-C8:0ACP) -> Acyl carrier protein + H+ + Octanoate (n-C8:0)  (cytosol)
   Genes: WP_020334919.1

55. Fatty-acyl-ACP hydrolase, EC 3.1.2.14
   H2O + Cis-tetradec-7-enoyl-[acyl-carrier protein] (n-C14:1) -> Acyl carrier protein + H+ + Tetradecenoate (n-C14:1)  (cytosol)
   Genes: WP_020334919.1

56. Trans-2-decenoyl-ACP isomerase
   Trans-Dec-2-enoyl-[acyl-carrier protein] <-> Cis-dec-3-enoyl-[acyl-carrier protein] (n-C10:1)  (cytosol)
   Genes: WP_014231880.1

57. 3-oxoacyl-[acyl-carrier-protein] synthase (n-C12:1), EC 2.3.1.41
   Cis-dec-3-enoyl-[acyl-carrier protein] (n-C10:1) + H+ + Malonyl-[acyl-carrier protein] -> 3-oxo-cis-dodec-5-enoyl-[acyl-carrier protein] + Acyl carrier protein + CO2  (cytosol)
   Genes: WP_014232616.1 or WP_020334842.1

58. 3-oxoacyl-[acyl-carrier-protein] reductase (n-C12:1), EC 1.1.1.100
   3-oxo-cis-dodec-5-enoyl-[acyl-carrier protein] + H+ + Nicotinamide adenine dinucleotide phosphate - reduced -> (R)-3-hydroxy-cis-dodec-5-enoyl-[acyl-carrier protein] + Nicotinamide adenine dinucleotide phosphate  (cytosol)
   Genes: WP_014233979.1 or WP_020333736.1 or WP_020334192.1 or WP_024372813.1

59. 3-hydroxyacyl-[acyl-carrier-protein] dehydratase (n-C12:1), EC 4.2.1.61
   (R)-3-hydroxy-cis-dodec-5-enoyl-[acyl-carrier protein] -> H2O + Trans-3-cis-5-dodecenoyl-[acyl-carrier protein]  (cytosol)
   Genes: WP_014231880.1 or WP_014232754.1

60. Enoyl-[acyl-carrier-protein] reductase (NADH) (n-C12:1), EC 1.3.1.9
   H+ + Nicotinamide adenine dinucleotide - reduced + Trans-3-cis-5-dodecenoyl-[acyl-carrier protein] -> Cis-dodec-5-enoyl-[acyl-carrier protein] (n-C12:1) + Nicotinamide adenine dinucleotide  (cytosol)
   Genes: WP_020333770.1

61. 3-oxoacyl-[acyl-carrier-protein] synthase (n-C14:1), EC 2.3.1.41
   Cis-dodec-5-enoyl-[acyl-carrier protein] (n-C12:1) + H+ + Malonyl-[acyl-carrier protein] -> 3-oxo-cis-myristol-7-eoyl-[acyl-carrier protein] + Acyl carrier protein + CO2  (cytosol)
   Genes: WP_014232616.1 or WP_020334842.1

62. 3-oxoacyl-[acyl-carrier-protein] reductase (n-C14:1), EC 1.1.1.100
   3-oxo-cis-myristol-7-eoyl-[acyl-carrier protein] + H+ + Nicotinamide adenine dinucleotide phosphate - reduced -> (R)-3-hydroxy-cis-myristol-7-eoyl-[acyl-carrier protein] + Nicotinamide adenine dinucleotide phosphate  (cytosol)
   Genes: WP_014233979.1 or WP_020333736.1 or WP_020334192.1 or WP_024372813.1

63. 3-hydroxyacyl-[acyl-carrier-protein] dehydratase (n-C14:1), EC 4.2.1.61
   (R)-3-hydroxy-cis-myristol-7-eoyl-[acyl-carrier protein] -> H2O + Trans-3-cis-7-myristoleoyl-[acyl-carrier protein]  (cytosol)
   Genes: WP_014231880.1 or WP_014232754.1

64. Enoyl-[acyl-carrier-protein] reductase (NADH) (n-C14:1), EC 1.3.1.9
   H+ + Nicotinamide adenine dinucleotide - reduced + Trans-3-cis-7-myristoleoyl-[acyl-carrier protein] -> Nicotinamide adenine dinucleotide + Cis-tetradec-7-enoyl-[acyl-carrier protein] (n-C14:1)  (cytosol)
   Genes: WP_020333770.1

65. D-alanine-D-alanine ligase (reversible), EC 6.3.2.4
   2 D-Alanine + ATP <-> ADP + D-Alanyl-D-alanine + H+ + Phosphate  (cytosol)
   Genes: WP_020334883.1

66. UDP-N-acetylmuramoyl-L-alanyl-D-glutamyl-meso-2,6-diaminopimeloyl-D-alanyl-D-alanine synthetase, EC 6.3.2.10
   D-Alanyl-D-alanine + ATP + UDP-N-acetylmuramoyl-L-alanyl-D-gamma-glutamyl-meso-2,6-diaminopimelate -> ADP + H+ + Phosphate + UDP-N-acetylmuramoyl-L-alanyl-D-glutamyl-meso-2,6-diaminopimeloyl-D-alanyl-D-alanine  (cytosol)
   Genes: WP_020335886.1

67. Phospho-N-acetylmuramoyl-pentapeptide-transferase (meso-2,6-diaminopimelate), EC 2.7.8.13
   Undecaprenyl phosphate + UDP-N-acetylmuramoyl-L-alanyl-D-glutamyl-meso-2,6-diaminopimeloyl-D-alanyl-D-alanine -> Undecaprenyl-diphospho-N-acetylmuramoyl-L-alanyl-D-glutamyl-meso-2,6-diaminopimeloyl-D-alanyl-D-alanine + UMP  (cytosol)
   Genes: WP_014230799.1

68. UDP-N-acetylglucosamine-N-acetylmuramyl-(pentapeptide)pyrophosphoryl-undecaprenol N-acetylglucosamine transferase, EC 2.4.1.227
   UDP-N-acetyl-D-glucosamine + Undecaprenyl-diphospho-N-acetylmuramoyl-L-alanyl-D-glutamyl-meso-2,6-diaminopimeloyl-D-alanyl-D-alanine -> H+ + Undecaprenyl-diphospho-N-acetylmuramoyl-(N-acetylglucosamine)-L-ala-D-glu-meso-2,6-diaminopimeloyl-D-ala-D-ala + UDP  (cytosol)
   Genes: WP_020335890.1

69. Ethanolamine ammonia-lyase, EC 4.3.1.7
   Ethanolamine -> Acetaldehyde + Ammonium  (cytosol)
   Genes: WP_014233608.1 or WP_020334398.1 or (WP_014233608.1 and WP_020334398.1)

70. Fatty-acid-CoA ligase (decanoate transport via vectoral Co-A coupling)
   ATP [cytosol] + Coenzyme A [cytosol] + Decanoate (n-C10:0) [periplasm] + H+ [periplasm] -> AMP [cytosol] + Decanoyl-CoA (n-C10:0CoA) [cytosol] + H+ [cytosol] + Diphosphate [cytosol]
   Genes: WP_020333762.1 or WP_020334442.1 or WP_020336111.1

71. Fatty-acid-CoA thioesterase (decanoate), EC 3.1.2.2
   Decanoyl-CoA (n-C10:0CoA) + H2O -> Coenzyme A + Decanoate (n-C10:0) + H+  (cytosol)
   Genes: WP_020332800.1

72. Fatty-acid-CoA ligase (dodecanoate transport via vectoral Co-A coupling)
   ATP [cytosol] + Coenzyme A [cytosol] + Dodecanoate (n-C12:0) [periplasm] + H+ [periplasm] -> AMP [cytosol] + Dodecanoyl-CoA (n-C12:0CoA) [cytosol] + H+ [cytosol] + Diphosphate [cytosol]
   Genes: WP_020333762.1 or WP_020334442.1 or WP_020336111.1

73. Fatty-acid-CoA thioesterase (dodecanoate), EC 3.1.2.2
   Dodecanoyl-CoA (n-C12:0CoA) + H2O -> Coenzyme A + Dodecanoate (n-C12:0) + H+  (cytosol)
   Genes: WP_020332800.1

74. Fatty-acid-CoA ligase (tetradecanoate transport via vectoral Co-A coupling)
   ATP [cytosol] + Coenzyme A [cytosol] + H+ [periplasm] + Tetradecanoate (n-C14:0) [periplasm] -> AMP [cytosol] + H+ [cytosol] + Diphosphate [cytosol] + Tetradecanoyl-CoA (n-C14:0CoA) [cytosol]
   Genes: WP_020333762.1 or WP_020334442.1 or WP_020336111.1

75. Fatty-acid-CoA thioesterase (tetradecanoate), EC 3.1.2.2
   H2O + Tetradecanoyl-CoA (n-C14:0CoA) -> Coenzyme A + H+ + Tetradecanoate (n-C14:0)  (cytosol)
   Genes: WP_014234860.1 or WP_020332800.1

76. Fatty-acid-CoA ligase (tetradecenoate transport via vectoral Co-A coupling)
   ATP [cytosol] + Coenzyme A [cytosol] + H+ [periplasm] + Tetradecenoate (n-C14:1) [periplasm] -> AMP [cytosol] + H+ [cytosol] + Diphosphate [cytosol] + Tetradecenoyl-CoA (n-C14:1CoA) [cytosol]
   Genes: WP_020333762.1 or WP_020334442.1 or WP_020336111.1

77. Fatty-acid-CoA thioesterase (tetradecenoate)
   H2O + Tetradecenoyl-CoA (n-C14:1CoA) -> Coenzyme A + H+ + Tetradecenoate (n-C14:1)  (cytosol)
   Genes: WP_020332800.1

78. Fatty-acid-CoA ligase (hexadecanoate transport via vectoral Co-A coupling)
   ATP [cytosol] + Coenzyme A [cytosol] + H+ [periplasm] + Hexadecanoate (n-C16:0) [periplasm] -> AMP [cytosol] + H+ [cytosol] + Palmitoyl-CoA (n-C16:0CoA) [cytosol] + Diphosphate [cytosol]
   Genes: WP_020333762.1 or WP_020334442.1 or WP_020336111.1

79. Fatty-acid-CoA thioesterase (hexadecanoate), EC 3.1.2.22
   H2O + Palmitoyl-CoA (n-C16:0CoA) -> Coenzyme A + H+ + Hexadecanoate (n-C16:0)  (cytosol)
   Genes: WP_014234860.1 or WP_020332800.1

80. Fatty-acid-CoA ligase (hexadecenoate transport via vectoral Co-A coupling)
   ATP [cytosol] + Coenzyme A [cytosol] + H+ [periplasm] + Hexadecenoate (n-C16:1) [periplasm] -> AMP [cytosol] + H+ [cytosol] + Hexadecenoyl-CoA (n-C16:1CoA) [cytosol] + Diphosphate [cytosol]
   Genes: WP_020333762.1 or WP_020334442.1 or WP_020336111.1

81. Fatty-acid-CoA thioesterase (hexadecenoate)
   H2O + Hexadecenoyl-CoA (n-C16:1CoA) -> Coenzyme A + H+ + Hexadecenoate (n-C16:1)  (cytosol)
   Genes: WP_014234860.1 or WP_020332800.1

82. Fatty-acid-CoA ligase (octadecanoate transport via vectoral Co-A coupling)
   ATP [cytosol] + Coenzyme A [cytosol] + H+ [periplasm] + Octadecanoate (n-C18:0) [periplasm] -> AMP [cytosol] + H+ [cytosol] + Diphosphate [cytosol] + Stearoyl-CoA (n-C18:0CoA) [cytosol]
   Genes: WP_020333762.1 or WP_020334442.1 or WP_020336111.1

83. Fatty-acid-CoA thioesterase (octadecanoate), EC 3.1.2.2
   H2O + Stearoyl-CoA (n-C18:0CoA) -> Coenzyme A + H+ + Octadecanoate (n-C18:0)  (cytosol)
   Genes: WP_020332800.1

84. Fatty-acid-CoA ligase (octadecenoate transport via vectoral Co-A coupling)
   ATP [cytosol] + Coenzyme A [cytosol] + H+ [periplasm] + Octadecenoate (n-C18:1) [periplasm] -> AMP [cytosol] + H+ [cytosol] + Octadecenoyl-CoA (n-C18:1CoA) [cytosol] + Diphosphate [cytosol]
   Genes: WP_020333762.1 or WP_020334442.1 or WP_020336111.1

85. Fatty-acid-CoA thioesterase (octadecenoate)
   H2O + Octadecenoyl-CoA (n-C18:1CoA) -> Coenzyme A + H+ + Octadecenoate (n-C18:1)  (cytosol)
   Genes: WP_020332800.1

86. Fatty-acid-CoA ligase (hexanoate transport via vectoral Co-A coupling)
   ATP [cytosol] + Coenzyme A [cytosol] + H+ [periplasm] + Hexanoate (n-C6:0) [periplasm] -> AMP [cytosol] + H+ [cytosol] + Hexanoyl-CoA (n-C6:0CoA) [cytosol] + Diphosphate [cytosol]
   Genes: WP_020333762.1 or WP_020334442.1 or WP_020336111.1

87. Fatty-acid-CoA thioesterase (hexanoate)
   H2O + Hexanoyl-CoA (n-C6:0CoA) -> Coenzyme A + H+ + Hexanoate (n-C6:0)  (cytosol)
   Genes: WP_020332800.1

88. Fatty-acid-CoA ligase (octanoate transport via vectoral Co-A coupling)
   ATP [cytosol] + Coenzyme A [cytosol] + H+ [periplasm] + Octanoate (n-C8:0) [periplasm] -> AMP [cytosol] + H+ [cytosol] + Octanoyl-CoA (n-C8:0CoA) [cytosol] + Diphosphate [cytosol]
   Genes: WP_020333762.1 or WP_020334442.1 or WP_020336111.1

89. Fatty-acid-CoA thioesterase (octanoate)
   H2O + Octanoyl-CoA (n-C8:0CoA) -> Coenzyme A + H+ + Octanoate (n-C8:0)  (cytosol)
   Genes: WP_020332800.1

90. Glucosamine-1-phosphate N-acetyltransferase, EC 2.3.1.157
   Acetyl-CoA + D-Glucosamine 1-phosphate -> N-Acetyl-D-glucosamine 1-phosphate + Coenzyme A + H+  (cytosol)
   Genes: WP_014233410.1

91. UDP-N-acetylglucosamine diphosphorylase, EC 2.7.7.23
   N-Acetyl-D-glucosamine 1-phosphate + H+ + UTP -> Diphosphate + UDP-N-acetyl-D-glucosamine  (cytosol)
   Genes: WP_014233410.1

92. UDP-N-acetylglucosamine 1-carboxyvinyltransferase, EC 2.5.1.7
   Phosphoenolpyruvate + UDP-N-acetyl-D-glucosamine -> Phosphate + UDP-N-acetyl-3-O-(1-carboxyvinyl)-D-glucosamine  (cytosol)
   Genes: WP_020334485.1

93. UDP-N-acetylenolpyruvoylglucosamine reductase, EC 1.3.1.98
   H+ + Nicotinamide adenine dinucleotide phosphate - reduced + UDP-N-acetyl-3-O-(1-carboxyvinyl)-D-glucosamine -> Nicotinamide adenine dinucleotide phosphate + UDP-N-acetylmuramate  (cytosol)
   Genes: WP_020334019.1

94. UDP-N-acetylmuramoyl-L-alanine synthetase, EC 6.3.2.8
   L-Alanine + ATP + UDP-N-acetylmuramate -> ADP + H+ + Phosphate + UDP-N-acetylmuramoyl-L-alanine  (cytosol)
   Genes: WP_020335891.1

95. UDP-N-acetylmuramoyl-L-alanyl-D-glutamate synthetase, EC 6.3.2.9
   ATP + D-Glutamate + UDP-N-acetylmuramoyl-L-alanine -> ADP + H+ + Phosphate + UDP-N-acetylmuramoyl-L-alanyl-D-glutamate  (cytosol)
   Genes: WP_020335888.1

96. UDP-N-acetylmuramoyl-L-alanyl-D-glutamyl-meso-2,6-diaminopimelate synthetase, EC 6.3.2.13
   Meso-2,6-Diaminoheptanedioate + ATP + UDP-N-acetylmuramoyl-L-alanyl-D-glutamate -> ADP + H+ + Phosphate + UDP-N-acetylmuramoyl-L-alanyl-D-gamma-glutamyl-meso-2,6-diaminopimelate  (cytosol)
   Genes: WP_020335885.1

97. Glucose-1-phosphate thymidylyltransferase, EC 2.7.7.24
   DTTP + D-Glucose 1-phosphate + H+ -> DTDPglucose + Diphosphate  (cytosol)
   Genes: WP_020335762.1

98. DTDPglucose 4,6-dehydratase, EC 4.2.1.46
   DTDPglucose -> DTDP-4-dehydro-6-deoxy-D-glucose + H2O  (cytosol)
   Genes: WP_020335757.1

99. DTDP-4-dehydrorhamnose 3,5-epimerase, EC 5.1.3.13
   DTDP-4-dehydro-6-deoxy-D-glucose -> DTDP-4-dehydro-6-deoxy-L-mannose  (cytosol)
   Genes: WP_020335761.1

100. DTDP-4-dehydrorhamnose reductase, EC 1.1.1.133
   DTDP-4-dehydro-6-deoxy-L-mannose + H+ + Nicotinamide adenine dinucleotide phosphate - reduced -> DTDP-L-rhamnose + Nicotinamide adenine dinucleotide phosphate  (cytosol)
   Genes: WP_020335758.1

101. UTP-glucose-1-phosphate uridylyltransferase (irreversible), EC 2.7.7.9
   D-Glucose 1-phosphate + H+ + UTP -> Diphosphate + UDPglucose  (cytosol)
   Genes: WP_014233119.1

102. UDPglucose 6-dehydrogenase, EC 1.1.1.22
   H2O + 2 Nicotinamide adenine dinucleotide + UDPglucose -> 3 H+ + 2 Nicotinamide adenine dinucleotide - reduced + UDP-D-glucuronate  (cytosol)
   Genes: WP_020335767.1

103. Glutamine-fructose-6-phosphate transaminase, EC 2.6.1.16
   D-Fructose 6-phosphate + L-Glutamine -> D-Glucosamine 6-phosphate + L-Glutamate  (cytosol)
   Genes: WP_020335851.1

104. Phosphoglucosamine mutase, EC 5.4.2.10
   D-Glucosamine 1-phosphate <-> D-Glucosamine 6-phosphate  (cytosol)
   Genes: WP_020333907.1

105. Glutamate racemase, EC 5.1.1.3
   D-Glutamate <-> L-Glutamate  (cytosol)
   Genes: WP_014233294.1

106. Myo-inositol 1-phosphatase, EC 3.1.3.25
   H2O + 1D-myo-Inositol 1-phosphate -> Myo-Inositol + Phosphate  (cytosol)
   Genes: WP_014230926.1

107. Phosphlipase A (phosphatidylethanolamine)
   H2O + 0.02 Phosphatidylethanolamine (ecoli) -> H+ + 0.36 Hexadecanoate (n-C16:0) + 0.07 Hexadecenoate (n-C16:1) + 0.5 Octadecenoate (n-C18:1) + 0.02 Tetradecanoate (n-C14:0) + 0.05 Tetradecenoate (n-C14:1) + 0.02 Acyl-glycerophosphoethanolamine (E.coli)  (cytosol)

108. Lysophospholipase L (acyl-glycerophosphoethanolamine)
   H2O + 0.02 Acyl-glycerophosphoethanolamine (E.coli) -> Sn-Glycero-3-phosphoethanolamine + H+ + 0.36 Hexadecanoate (n-C16:0) + 0.07 Hexadecenoate (n-C16:1) + 0.5 Octadecenoate (n-C18:1) + 0.02 Tetradecanoate (n-C14:0) + 0.05 Tetradecenoate (n-C14:1)  (cytosol)

109. Undecaprenyl-diphosphatase
   H2O + Undecaprenyl diphosphate -> H+ + Phosphate + Undecaprenyl phosphate  (cytosol)
   Genes: WP_014230759.1 or WP_024372613.1

110. Undecaprenyl-diphosphatase (periplasm)
   H2O + Undecaprenyl diphosphate -> H+ + Phosphate + Undecaprenyl phosphate  (extracellular space)
   Genes: WP_014230759.1